MapMan bin: RNA biosynthesis > DNA-dependent RNA polymerase (Pol) complexes > Pol III catalytic components
Species: Carica papaya
Database: MapMan bin assignment (PLAZA 5.0)
Identifier: 15.1.3
Parent bin: RNA biosynthesis > DNA-dependent RNA polymerase (Pol) complexes
Child terms with annotated genes: RNA biosynthesis > DNA-dependent RNA polymerase (Pol) complexes > Pol III catalytic components > subunit 1 (1)

RNA biosynthesis > DNA-dependent RNA polymerase (Pol) complexes > Pol III catalytic components > subunit 1 (1):
Cpa.g.sc7.210
